(R)-mevalonate biosynthesis in Aspergillus pseudotamarii

Class: Metabolic intermediate biosynthesis. Proteins placed by automatic annotation (unreviewed entries).

Sub-pathway: (R)-mevalonate from acetyl-CoA
Step 3 of 3: hydroxymethylglutaryl-CoA reductase (NADPH) (EC 1.1.1.34). Genes: BDV38DRAFT_262865 (A0A5N6SAZ7)
  (R)-mevalonate + 2 NADP(+) + CoA = (3S)-3-hydroxy-3-methylglutaryl-CoA + 2 NADPH + 2 H(+) [RHEA:15989]
